Glycogen biosynthesis in Kribbella albertanoniae

Class: Glycan biosynthesis. Proteins placed by automatic annotation (unreviewed entries).

Member: glucose-1-phosphate adenylyltransferase (EC 2.7.7.27). Genes: glgC (E1261_24245, A0A4R4PT53)
  alpha-D-glucose 1-phosphate + ATP + H(+) = ADP-alpha-D-glucose + diphosphate [RHEA:12120]
Member: maltokinase (EC 2.7.1.175). Genes: E1261_30050 (A0A4R4PLC2)
  D-maltose + ATP = alpha-maltose 1-phosphate + ADP + H(+) [RHEA:31915]
Other members. Genes: glgB (E1261_30035, A0A4R4PKY7)
